Pyridoxal 5'-phosphate salvage in Flavobacterium seoulense

Class: Cofactor metabolism. Proteins placed by automatic annotation (unreviewed entries).

Sub-pathway: pyridoxal 5'-phosphate from pyridoxine 5'-phosphate
Step 1 of 1: pyridoxal 5'-phosphate synthase (EC 1.4.3.5). Genes: pdxH (FEM21_31150, A0A066WMI7)
  pyridoxine 5'-phosphate + O2 = pyridoxal 5'-phosphate + H2O2 [RHEA:15149]
  pyridoxamine 5'-phosphate + O2 + H2O = pyridoxal 5'-phosphate + H2O2 + NH4(+) [RHEA:15817]
